A KEGG organism pathway
Organism: Micromonospora sagamiensis (Prokaryotes > Bacteria > Actinomycetota > Micromonospora)
Genes are placed on KEGG's reference pathway by orthology. The organism may not use every step.

[Genes]
* GCM10017556_44410: coagulation factor 5/8 type [K16648; EC 2.4.2.-]

This pathway is Arabinogalactan biosynthesis - Mycobacterium - Micromonospora sagamiensis.
KEGG pathway msag00572
Class: Metabolism > Glycan biosynthesis and metabolism
